Organism: Bifidobacterium jacchi. Proteins placed by automatic annotation (unreviewed entries).

Sub-pathway: L-serine from 3-phospho-D-glycerate
Step 1 of 3: phosphoglycerate dehydrogenase (EC 1.1.1.95); 2-oxoglutarate reductase (EC 1.1.1.399). Genes: EHS19_08255 (A0A5N5RFB4)
  (2R)-3-phosphoglycerate + NAD(+) = 3-phosphooxypyruvate + NADH + H(+) [RHEA:12641]
  (R)-2-hydroxyglutarate + NAD(+) = 2-oxoglutarate + NADH + H(+) [RHEA:49612]
Step 2 of 3: phosphoserine transaminase (EC 2.6.1.52). Genes: EHS19_06480 (A0A5N5RHK9)
  O-phospho-L-serine + 2-oxoglutarate = 3-phosphooxypyruvate + L-glutamate [RHEA:14329]
  4-(phosphooxy)-L-threonine + 2-oxoglutarate = (R)-3-hydroxy-2-oxo-4-phosphooxybutanoate + L-glutamate [RHEA:16573]
Step 3 of 3: phosphoserine phosphatase (EC 3.1.3.3). Genes: serB (EHS19_04380, A0A5N5RK59)
  O-phospho-D-serine + H2O = D-serine + phosphate [RHEA:24873]
  O-phospho-L-serine + H2O = L-serine + phosphate [RHEA:21208]

Pathway: L-serine biosynthesis (amino-acid biosynthesis) in Bifidobacterium jacchi.
